beta-Lactam resistance - Aliiroseovarius crassostreae
KEGG pathway acro01501
Organism: Aliiroseovarius crassostreae (Prokaryotes > Bacteria > Alphaproteobacteria > Aliiroseovarius)
Projected from a reference pathway through KEGG orthologs, so not all of it need apply to this organism.
Class: Human Diseases > Drug resistance: antimicrobial

The beta-lactam antibiotics are the most widely used group of antibiotics, which exert their effect by interfering with the structural crosslinking of peptidoglycans in bacterial cell walls. Over the past decades, a rapid increase in the number of beta-lactam-resistant clinical isolates is observed. Bacterial resistance to beta-lactam antibiotics can be achieved by any of the following strategies: producing inactivating enzymes called beta-lactamases, altering the beta-lactam targets of penicillin-binding proteins (PBPs), reducing transport of beta-lactams into the periplasmic space via changes in porins, and using the mechanisms for exclusion of beta-lactams by way of efflux pumps. Resistance may result from intrinsic properties of organisms, through gene mutations, and through plasmid- and transposon-specified genes.

[Interactions and regulation (reference wiring, genes placed by orthology)]
* beta-Lactam antibiotics inhibits K3J57_07990 [mrcA], mrdA, K3J57_08570 [ftsI] and the complex of K3J57_10580 [acrB] + K3J57_10585 [acrA] + K3J57_03905 [tolC].
* beta-Lactam antibiotics indirectly activates oppB group (oppB, oppD, oppF, K3J57_02110 [oppA], K3J57_02120 [oppC]).
* oppB group indirectly activates K3J57_04640 [nagZ].
* K3J57_04640 [nagZ] indirectly inhibits K3J57_15120 [blaI].

[Genes]
* K3J57_04640: beta-hexosaminidase [K01207; EC 3.2.1.52]
* K3J57_02110: peptide ABC transporter substrate-binding protein [K15580]
* oppB (K3J57_02115): oligopeptide ABC transporter permease OppB [K15581]
* K3J57_02120: ABC transporter permease subunit [K15582]
* oppD (K3J57_02125): oligopeptide ABC transporter ATP-binding protein OppD [K15583]
* oppF (K3J57_02130): murein tripeptide/oligopeptide ABC transporter ATP binding protein OppF [K10823]
* K3J57_15120: BlaI/MecI/CopY family transcriptional regulator [K02171]
* K3J57_10585: efflux RND transporter periplasmic adaptor subunit [K03585]
* K3J57_10580: efflux RND transporter permease subunit [K18138]
* K3J57_03905: TolC family outer membrane protein [K12340]
* K3J57_07990: penicillin-binding protein 1A [K05366; EC 2.4.99.28, 3.4.16.4]
* mrdA (K3J57_02490): penicillin-binding protein 2 [K05515; EC 3.4.16.4]
* K3J57_08570: penicillin-binding protein 2 [K03587; EC 3.4.16.4]
